EMBL GEMs Nocardia lijiangensis NBRC 108240: genome-scale metabolic model of Nocardia lijiangensis NBRC 108240
Built automatically with CarveMe from the RefSeq genome (Machado et al. 2018, PMID 30192979).

The model has 1551 reactions, 1110 metabolites and 1000 genes. Metabolites by compartment: cytosol 824, periplasm 144, extracellular space 142.
The model file names no subsystems; reactions are grouped by the subsystem or pathway that their identifiers have in BiGG, VMH, KEGG or MetaCyc, so a group may be only a fragment of its pathway.

Subsystems (reactions, genes):
- Exchange and demand reactions: 144, 0
- Transport, Inner Membrane: 121, 68
- Cofactor and Prosthetic Group Biosynthesis: 113, 119
- Cell Envelope Biosynthesis: 106, 57
- Glycerophospholipid metabolism: 100, 22
- Nucleotide Salvage Pathway: 88, 78
- Transport: 79, 68
- Alternate Carbon Metabolism: 74, 89
- Membrane Lipid Metabolism: 50, 33
- Transport, Outer Membrane Porin: 37, 1
- Inorganic Ion Transport and Metabolism: 34, 23
- Arginine and proline metabolism: 33, 36
- Transport, extracellular: 31, 24
- Reactions with no subsystem: 24, 17
- Glycolysis / Gluconeogenesis: 22, 39
- Purine and Pyrimidine Biosynthesis: 21, 26
- Tyrosine, Tryptophan, and Phenylalanine Metabolism: 19, 24
- Oxidative Phosphorylation: 19, 39
- Valine, leucine, and isoleucine metabolism: 17, 18
- Methionine Metabolism: 16, 16
- Folate Metabolism: 16, 15
- Citric Acid Cycle: 15, 26
- Histidine metabolism: 15, 18
- PHAs Metabolism: 14, 2
- Threonine and Lysine Metabolism: 13, 18
- Membrane Metabolism: 12, 4
- Fatty Acid Metabolism: 12, 7
- Pyruvate metabolism: 11, 13
- Murein Recycling: 10, 8
- Glycine and Serine Metabolism: 10, 10
- Nitrogen metabolism: 9, 10
- Alanine and Aspartate Metabolism: 9, 14
- Murein Biosynthesis: 9, 6
- Cysteine Metabolism: 8, 14
- Phosphate and sulfur: 8, 2
- Pentose phosphate pathway: 8, 9
- Anaplerotic Reactions: 8, 8
- Methylglyoxal Metabolism: 7, 10
- Aromatic Compound degradation: 7, 6
- Vitamins and Cofactor Biosynthesis: 6, 4
- Redox Metabolism: 6, 12
- Carbohydrates and related molecules: 6, 5
- Lysine metabolism: 6, 6
- Sterol Biosynthesis: 6, 4
- Fatty acid activation: 6, 9
- Glutamate metabolism: 6, 11
- Tyrosine metabolism: 5, 6
- Aromatic Compounds Degradation, B Ketoadipate pathway: 5, 3
- Lipids: 5, 6
- TCA cycle: 5, 11
- Pyrimidine metabolism: 5, 3
- Valine, leucine and isoleucine degradation: 5, 4
- Central Metabolism: 5, 5
- Sulfur metabolism: 4, 4
- Polyprenyl Metabolism: 4, 1
- Energy Metabolism: 4, 3
- Lipopolysaccharide Biosynthesis / Recycling: 4, 0
- Fatty Acid Degradation: 3, 10
- Propanoate metabolism: 3, 10
- Butanoate metabolism: 3, 3
- Nucleotide Metabolism: 3, 2
- Amino Acid Metabolism: 3, 5
- Other Amino Acid Metabolism: 3, 3
- Glycine, serine and threonine metabolism: 3, 3
- Fructose and mannose metabolism: 3, 4
- Membrane bioenergetics: 3, 3
- Galactose metabolism: 3, 0
- Glyoxylate Metabolism: 3, 2
- Putative Transporters: 3, 1
- Transport, Outer Membrane: 2, 1
- Purine synthesis: 2, 1
- Glycerolipid metabolism: 2, 5
- Purine metabolism: 2, 2
- Alternate Carbon and Nitrogen source, Amines and Polyamines Metabolism: 2, 2
- Starch and sucrose metabolism: 2, 2
- Transport, ABC system: 2, 8
- Folate biosynthesis: 2, 0
- Riboflavin metabolism: 2, 2
- Photosynthesis: 2, 1
- Glyoxylate and dicarboxylate metabolism: 2, 5
- Calvin cycle/Pentose phosphate pathway: 2, 1
- Channel-type facilitator: 2, 7
- Sugar Metabolism: 2, 2
- NAD Metabolism: 2, 1
- Biomass and maintenance functions: 2, 4
- Gluconeogenesis: 2, 4
- Respiration: 2, 2
- Cofactor Metabolism: 2, 2
- Benzoate degradation: 1, 1
- Urea cycle and metabolism of amino groups: 1, 1
- Aminosugars metabolism: 1, 1
- Transport of unknown mechanism: 1, 0
- Thiamine metabolism: 1, 1
- IMP Biosynthesis: 1, 3
- Ubiquinone Biosynthesis: 1, 1
- Cellulose Metabolism: 1, 0
- Methanogenesis: 1, 3
- UTP/CTP de novo Synthesis: 1, 1
- Methane metabolism: 1, 2
- Wood Ljungadhl Pathway: 1, 1
- Respiratory chain: 1, 2
- One carbon pool by folate: 1, 1
- Terpenoid backbone biosynthesis: 1, 1
- Glycine, serine, alanine, and threonine metabolism: 1, 1
- Citrate cycle (TCA cycle): 1, 1
- Inositol phosphate metabolism: 1, 1
- 1 2 Propanediol Catabolism: 1, 1
- Inositol Metabolism: 1, 2
- Nicotinate and nicotinamide metabolism: 1, 1
- Other: 1, 0
- Nitrite metabolism: 1, 1
- Photorespiration/Glyoxylate Degredation: 1, 0
- CoA Biosynthesis: 1, 1
- Vitamin B6 metabolism: 1, 1
- Pyridoxine Metabolism: 1, 1
- Carbon fixation: 1, 2
- Nucleotides: 1, 2
- Secondary transporters: 1, 0
- Oxidoreduction of electron transfer metabolites: 1, 1
- Cofactor and Prosthetic Group Metabolism: 1, 4
- Tryptophan metabolism: 1, 4
- UREA CYCLE: 1, 3
- Aromatic Compounds Degradation, Toluene Pathway: 1, 2

Biomass reaction Biomass reaction: 0.000215957 10-Formyltetrahydrofolate + 0.497466 L-Alanine + 0.000215957 S-Adenosyl-L-methionine + 0.286451 L-Arginine + 0.233442 L-Asparagine + 0.233442 L-Aspartate + 52.4155 ATP + 0.00504062 Calcium + 0.00504062 Chloride + 0.000557809 Coenzyme A + 9.68419e-05 Co2+ + 0.129292 CTP + 0.000686609 Cu2+ + 0.0886878 L-Cysteine + 0.0253397 DATP + 0.0261638 DCTP + 0.0261638 DGTP + 0.0253397 DTTP + 0.000215957 Flavin adenine dinucleotide oxidized + 0.00650293 Fe2+ + 0.00756142 Fe3+ + 0.254849 L-Glutamine + 0.254849 L-Glutamate + 0.59329 Glycine + 0.208303 GTP + 47.0666 H2O + 0.0917461 L-Histidine + 0.281354 L-Isoleucine + 0.189029 Potassium + 0.436303 L-Leucine + 0.332324 L-Lysine + 0.148832 L-Methionine + 0.00840103 Magnesium + 0.000215957 5,10-Methylenetetrahydrofolate + 0.000669178 Mn2+ + 9.68419e-05 Menaquinol 8 + 0.00177318 Nicotinamide adenine dinucleotide + 0.000432883 Nicotinamide adenine dinucleotide phosphate + 0.179414 L-Phenylalanine + 0.214074 L-Proline + 0.000215957 Pyridoxal 5'-phosphate + 0.000215957 Riboflavin + 0.208977 L-Serine + 0.004201 Sulfate + 0.000215957 5,6,7,8-Tetrahydrofolate + 0.000215957 Thiamine diphosphate + 0.245675 L-Threonine + 0.0550478 L-Tryptophan + 0.133541 L-Tyrosine + 0.0968419 Undecaprenyl-diphospho-N-acetylmuramoyl-(N-acetylglucosamine)-L-ala-D-glu-meso-2,6-diaminopimeloyl-D-ala-D-ala + 0.139553 UTP + 0.409798 L-Valine + 0.000330231 Zinc => 52.2462 ADP + 52.2462 H+ + 52.242 Phosphate + 0.749462 Diphosphate